Organism: Aeropyrum pernix K1. Proteins placed by automatic annotation (unreviewed entries).

Sub-pathway: uracil from uridine (phosphorylase route)
Step 1 of 1: uridine phosphorylase (EC 2.4.2.3); pyrimidine-nucleoside phosphorylase (EC 2.4.2.2). Genes: udp (APE_2105.1, Q9YA34)
  uridine + phosphate = alpha-D-ribose 1-phosphate + uracil [RHEA:24388]

Pathway: UMP biosynthesis via salvage pathway (pyrimidine metabolism) in Aeropyrum pernix K1.
